FAD biosynthesis in Sulfurimonas hongkongensis

Class: Cofactor biosynthesis. Proteins placed by automatic annotation (unreviewed entries).

Sub-pathway: FAD from FMN
Step 1 of 1: FAD synthase (EC 2.7.7.2); riboflavin kinase (EC 2.7.1.26). Genes: M947_00265 (T0L4A1)
  FMN + ATP + H(+) = FAD + diphosphate [RHEA:17237]
  riboflavin + ATP = FMN + ADP + H(+) [RHEA:14357]
